Organism: Photobacterium malacitanum. Proteins placed by automatic annotation (unreviewed entries).

Member: chorismate lyase (EC 4.1.3.40). Genes: ubiC (PMAL9190_02818, A0A1Y6MMR4)
  chorismate = 4-hydroxybenzoate + pyruvate [RHEA:16505]
Member: 4-hydroxybenzoate polyprenyltransferase (EC 2.5.1.39). Genes: ubiA (PMAL9190_02817, A0A1Y6MMR7)
  all-trans-octaprenyl diphosphate + 4-hydroxybenzoate = 4-hydroxy-3-(all-trans-octaprenyl)benzoate + diphosphate [RHEA:27782]
Member: 2-methoxy-6-polyprenyl-1,4-benzoquinol methylase (EC 2.1.1.201); demethylmenaquinone methyltransferase (EC 2.1.1.163). Genes: ubiE_2 (PMAL9190_03851, A0A1Y6MUR5)
  a 2-methoxy-6-(all-trans-polyprenyl)benzene-1,4-diol + S-adenosyl-L-methionine = a 5-methoxy-2-methyl-3-(all-trans-polyprenyl)benzene-1,4-diol + S-adenosyl-L-homocysteine + H(+) [RHEA:28286]
  a 2-demethylmenaquinol + S-adenosyl-L-methionine = a menaquinol + S-adenosyl-L-homocysteine + H(+) [RHEA:42640]
Member: 3-demethylubiquinol 3-O-methyltransferase (EC 2.1.1.64); 2-polyprenyl-6-hydroxyphenol methylase (EC 2.1.1.222). Genes: ubiG (PMAL9190_00655, A0A1Y6M7X4)
  a 3-demethylubiquinol + S-adenosyl-L-methionine = a ubiquinol + S-adenosyl-L-homocysteine + H(+) [RHEA:44380]
  a 3-(all-trans-polyprenyl)benzene-1,2-diol + S-adenosyl-L-methionine = a 2-methoxy-6-(all-trans-polyprenyl)phenol + S-adenosyl-L-homocysteine + H(+) [RHEA:31411]
Other members. Genes: ubiH (PMAL9190_02497, A0A1Y6MJF5), ubiI (PMAL9190_02496, A0A1Y6MJP0), ubiD (PMAL9190_02861, A0A1Y6MKT9), ubiT (PMAL9190_02995, A0A1Y6MLJ4), yhbU_2 (PMAL9190_02993, A0A1Y6MLW1), ubiK (PMAL9190_02888, A0A1Y6MN41), ubiV (PMAL9190_02992, A0A1Y6MNP6), ubiB_2 (PMAL9190_03849, A0A1Y6MR09), ubiF (PMAL9190_03671, A0A1Y6MS97), ubiJ (PMAL9190_03850, A0A1Y6MSX9)

Pathway: ubiquinone biosynthesis (cofactor biosynthesis) in Photobacterium malacitanum.
